Organism: Rattus norvegicus (translated from human by orthology)
Evidence: text mining, prediction, high-throughput screens or automatic expansion of pathway diagrams; not curated as such by hand

Text-mined or predicted regulation:
Foxa1 regulates transcription of [this gene product] [PAZAR, DoRothEA confidence D; PMID 21572391]
Transcription factors without a cited paper, each regulates transcription of [this gene product]: A0A8I5ZMQ8, Tp53 [ARACNe-GTEx, PAZAR, DoRothEA confidence D]; A6IHU9, Egr1, Ets1, Gata2, Gata3, Hnf4a, Mitf, Runx1, Tal1, Tfap2c [PAZAR, DoRothEA confidence D]; A6IQQ6, Pax8 [ReMap, DoRothEA confidence D]; Rad21 [ENCODE-proximal]; Spi1 [HOCOMOCO, PAZAR, DoRothEA confidence C]

Target: Prim2
Identifier: O89044
Protein name: DNA primase large subunit